Organism: Chamaesiphon minutus PCC 6605. Proteins placed by automatic annotation (unreviewed entries).

Sub-pathway: CO(2) and NH(3) from urea (urease route)
Step 1 of 1: urease (EC 3.5.1.5). Genes: ureA (Cha6605_0147, K9UA13), ureC (Cha6605_2553, K9UG09), ureB (Cha6605_2554, K9UHB4), ureB (Cha6605_3606, K9UIF0), ureC (Cha6605_5711, K9UPF3)
  urea + 2 H2O + H(+) = hydrogencarbonate + 2 NH4(+) [RHEA:20557]

Pathway: urea degradation (nitrogen metabolism) in Chamaesiphon minutus PCC 6605.
